MapMan bin: Protein homeostasis > ubiquitin-proteasome system > ubiquitin-fold protein deconjugation > ubiquitin deconjugation > UBP deubiquitinase activities > deubiquitinase (UBP23)
Species: Oryza sativa Japonica Group
Database: MapMan bin assignment (MapMan store resource 541)
Identifier: 19.2.3.1.1.8
Parent bin: Protein homeostasis > ubiquitin-proteasome system > ubiquitin-fold protein deconjugation > ubiquitin deconjugation > UBP deubiquitinase activities

Genes assigned to this bin (2):
- LOC4331000 (ubiquitin carboxyl-terminal hydrolase 23)
- LOC4340327 (ubiquitin carboxyl-terminal hydrolase 23)
